DNA replication in Zosterops hypoxanthus

Class: Genetic information processing. Proteins placed by automatic annotation (unreviewed entries).

Member: ribonucleoside-diphosphate reductase (EC 1.17.4.1). Genes: Rrm1_1 (ZOSHYP_R05625, A0A7L2KVF8)
  a 2'-deoxyribonucleoside 5'-diphosphate + [thioredoxin]-disulfide + H2O = a ribonucleoside 5'-diphosphate + [thioredoxin]-dithiol [RHEA:23252]
